Organism: Natranaerovirga hydrolytica. Proteins placed by automatic annotation (unreviewed entries).

Sub-pathway: acetyl-CoA from acetate
Step 1 of 2: acetate kinase (EC 2.7.2.1). Genes: ackA (EDC19_0737, A0A4R1MYF2)
  acetate + ATP = acetyl phosphate + ADP [RHEA:11352]

Pathway: acetyl-CoA biosynthesis (metabolic intermediate biosynthesis) in Natranaerovirga hydrolytica.
